3-deoxy-D-manno-octulosonate biosynthesis in Pacificimonas flava

Class: Carbohydrate biosynthesis. Proteins placed by automatic annotation (unreviewed entries).

Sub-pathway: 3-deoxy-D-manno-octulosonate from D-ribulose 5-phosphate
Step 2 of 3: 3-deoxy-8-phosphooctulonate synthase (EC 2.5.1.55). Genes: kdsA (C725_2627, M2TJY1)
  D-arabinose 5-phosphate + phosphoenolpyruvate + H2O = 3-deoxy-alpha-D-manno-2-octulosonate-8-phosphate + phosphate [RHEA:14053]
